Molybdopterin biosynthesis in Longicatena caecimuris 3BBH23

Genome GCF_018406465.1 (Erysipelotrichia); 1 of 12 orthologous groups present.

- ThiF, Molybdopterin biosynthesis adenylyltransferase (COG0476; EC 2.7.7.80): KJS44_RS12385 (WP_213540126.1, 223 aa)
Not found in this genome: ModA (COG0725), ModB (COG4149), ModC (COG4148), MoaA (COG2896), MoaC (COG0315), MoaE (COG0314), MoaD (COG1977), MobA (COG0746), MobB (COG1763), MoeA (COG0303), MoaB (COG0521)
